# Pseudomonas [fluorescens] ATCC 17400

Carbohydrate-active enzymes of this genome, by CAZy family (locus or protein name [GenBank protein]).
Taxonomy ID: 3344738
Lineage: cellular organisms; Bacteria; Pseudomonadati; Pseudomonadota; Gammaproteobacteria; Pseudomonadales; Pseudomonadaceae; Pseudomonas; Pseudomonas fluorescens group; Pseudomonas proteolytica; Pseudomonas [fluorescens] ATCC 17400
Glycoside Hydrolases (GH) in 20 proteins; GlycosylTransferases (GT) in 29 proteins; Polysaccharide Lyases (PL) in 1 proteins; Carbohydrate Esterases (CE) in 4 proteins; Carbohydrate-Binding Modules (CBM) in 5 proteins

GH3 (1): BG51_14990 (NagZ) [XKU43832.1]
GH13 (5): BG51_20150 [XKU39991.1]; BG51_20095 (TreS) [XKU39981.1]; BG51_20090 [XKU39980.1]; BG51_00730 (fragment) [XKU43940.1]; BG51_00730 (fragment) [XKU43940.1]
GH17 (1): BG51_26710 [XKU41056.1]
GH19 (1): BG51_12510 [XKU43817.1]
GH23 (4): BG51_14920 [XKU39161.1]; BG51_14625 [XKU39117.1]; BG51_00710 (MltF) [XKU41541.1]; BG51_25615 [XKU40881.1]
GH39 (1): biofilm-inhibiting enzyme (PslGPF; BG51_24895) [XKU40764.1]
GH73 (1): BG51_27095 (FlgJ) [XKU41117.1]
GH103 (2): BG51_10075 (MltB) [XKU43026.1]; BG51_10075 (MltB) [XKU43026.1]
GH186 (1): BG51_07715 [XKU42654.1]
GHnc (3): BG51_07050 [XKU42541.1]; BG51_21310 [XKU40169.1]; BG51_21310 [XKU40169.1]
GT2 (10): BG51_20255 (ArnC) [XKU40006.1]; BG51_06680 (PgaC) [XKU42478.1]; BG51_24875 [XKU40761.1]; BG51_25755 (fragment) [XKU40901.1]; BG51_20120 [XKU39985.1]; BG51_08075 [XKU42703.1]; BG51_11775 (Alg8) [XKU43289.1]; BG51_11775 (Alg8) [XKU43289.1]; BG51_25720 [XKU40895.1]; BG51_08275 [XKU42736.1]
GT4 (7): BG51_24890 [XKU40763.1]; BG51_25745 (fragment) [XKU40899.1]; BG51_24905 [XKU40766.1]; BG51_25740 (fragment) [XKU40898.1]; BG51_24900 [XKU40765.1]; BG51_24900 [XKU40765.1]; BG51_08230 [XKU42728.1]
GT5 (1): BG51_20165 (GlgA) [XKU39992.1]
GT9 (2): BG51_08225 (WaaC) [XKU42727.1]; BG51_08220 (WaaF) [XKU42726.1]
GT19 (1): BG51_28785 (LpxB) [XKU41394.1]
GT28 (1): BG51_11550 (MurG) [XKU43257.1]
GT30 (1): BG51_08330 (WaaA) [XKU42744.1]
GT51 (2): BG51_02240 (MrcB) [XKU41787.1]; BG51_07925 [XKU43783.1]
GT83 (1): BG51_20240 (ArnT) [XKU40004.1]
GT104 (1): BG51_25495 (EarP) [XKU40861.1]
GT119 (2): BG51_10070 (RodA) [XKU43794.1]; BG51_11545 (FtsW) [XKU43256.1]
GT122 (2): BG51_25750 [XKU40900.1]; BG51_25750 [XKU40900.1]
GTnc (1): BG51_20020 [XKU39970.1]
PL7 (1): BG51_03615 [XKU42003.1]
CE4 (2): BG51_26155 (PuuE) [XKU40969.1]; BG51_26155 (PuuE) [XKU40969.1]
CE4+GH153 (1): BG51_06675 (PgaB) [XKU42477.1]
CE9 (1): BG51_00675 (NagA) [XKU41535.1]
CE11 (1): BG51_11580 (LpxC) [XKU43262.1]
CBM48+GH13 (2): BG51_20140 (GlgX) [XKU39989.1]; BG51_20100 (GlgB) [XKU39982.1]
CBM50 (4): BG51_08470 [XKU43790.1]; BG51_28700 [XKU41379.1]; BG51_07250 (LysM) [XKU42574.1]; BG51_07250 (LysM) [XKU42574.1]